MapMan bin: Lipid metabolism > phytosterol biosynthesis > phytosterol glycosylation
Species: Arabidopsis thaliana
Database: MapMan bin assignment (PLAZA 5.0)
Identifier: 5.5.3
Parent bin: Lipid metabolism > phytosterol biosynthesis
Child terms with annotated genes: Lipid metabolism > phytosterol biosynthesis > phytosterol glycosylation > UDP-glucose:sterol glucosyltransferase (2)

Lipid metabolism > phytosterol biosynthesis > phytosterol glycosylation > UDP-glucose:sterol glucosyltransferase (2):
UGT80B1, SGT
